DTTP biosynthesis in Herbiconiux ginsengi

Class: Pyrimidine metabolism. Proteins placed by automatic annotation (unreviewed entries).

Member: thymidylate synthase (EC 2.1.1.45). Genes: thyA (SAMN05216554_0416, A0A1H3K552)
  dUMP + (6R)-5,10-methylene-5,6,7,8-tetrahydrofolate = 7,8-dihydrofolate + dTMP [RHEA:12104]
Member: thymidylate synthase (FAD) (EC 2.1.1.148). Genes: thyX (SAMN05216554_1931, A0A1H3PJP2)
  dUMP + (6R)-5,10-methylene-5,6,7,8-tetrahydrofolate + NADPH + H(+) = dTMP + (6S)-5,6,7,8-tetrahydrofolate + NADP(+) [RHEA:29043]
